# Arginine biosynthesis - Shinella sumterensis
KEGG pathway ssum00220
Organism: Shinella sumterensis (Prokaryotes > Bacteria > Alphaproteobacteria > Shinella)
Genes are placed on KEGG's reference pathway by orthology. The organism may not use every step.
Class: Metabolism > Amino acid metabolism

## Ornithine biosynthesis, glutamate => ornithine (module M00028, complete in this genome)
(1) L-Glutamate => N-Acetyl-L-glutamate. Acetyl-CoA + L-Glutamate <=> CoA + N-Acetyl-L-glutamate (R00259, EC 2.3.1.1). Catalysed by glutamate N-acetyltransferase / amino-acid N-acetyltransferase: argJ (Q9314_12920).
(2) N-Acetyl-L-glutamate => N-Acetyl-L-glutamate 5-phosphate. ATP + N-Acetyl-L-glutamate <=> ADP + N-Acetyl-L-glutamate 5-phosphate (R02649, EC 2.7.2.8). Catalysed by acetylglutamate kinase: argB (Q9314_09080).
(3) N-Acetyl-L-glutamate 5-phosphate => N-Acetyl-L-glutamate 5-semialdehyde. N-Acetyl-L-glutamate 5-semialdehyde + Orthophosphate + NADP+ <=> N-Acetyl-L-glutamate 5-phosphate + NADPH + H+ (R03443, EC 1.2.1.38). Catalysed by N-acetyl-gamma-glutamyl-phosphate reductase: argC (Q9314_04015).
(4) N-Acetyl-L-glutamate 5-semialdehyde => N-Acetylornithine. N-Acetylornithine + 2-Oxoglutarate <=> N-Acetyl-L-glutamate 5-semialdehyde + L-Glutamate (R02283, EC 2.6.1.11). Catalysed by acetylornithine/N-succinyldiaminopimelate aminotransferase: Q9314_08620.
(5) N-Acetylornithine => L-Ornithine. N-Acetylornithine + H2O <=> Acetate + L-Ornithine (R00669, EC 3.5.1.16). Catalysed by acetylornithine deacetylase: argE (Q9314_23415). Alternatively: N-Acetylornithine + L-Glutamate <=> L-Ornithine + N-Acetyl-L-glutamate (R02282, EC 2.3.1.35). Catalysed by glutamate N-acetyltransferase / amino-acid N-acetyltransferase: argJ.

## Arginine biosynthesis, ornithine => arginine (module M00844, complete in this genome)
(1) Carbamoyl phosphate + L-Ornithine => L-Citrulline. Carbamoyl phosphate + L-Ornithine <=> Orthophosphate + L-Citrulline (R01398, EC 2.1.3.3). Catalysed by ornithine carbamoyltransferase: argF (Q9314_08615), argF (Q9314_12205).
(2) L-Citrulline + L-Aspartate => N-(L-Arginino)succinate. ATP + L-Citrulline + L-Aspartate <=> AMP + Diphosphate + N-(L-Arginino)succinate (R01954, EC 6.3.4.5). Catalysed by argininosuccinate synthase: Q9314_12565.
(3) N-(L-Arginino)succinate => L-Arginine + Fumarate. N-(L-Arginino)succinate <=> Fumarate + L-Arginine (R01086, EC 4.3.2.1). Catalysed by argininosuccinate lyase: argH (Q9314_13150).

## Ornithine-ammonia cycle (module M00978, partly present)
(1) Ammonia => L-Glutamine. ATP + L-Glutamate + Ammonia <=> ADP + Orthophosphate + L-Glutamine (R00253, EC 6.3.1.2). Catalysed by glutamine synthetase: glnA (Q9314_00945), Q9314_05240, Q9314_07525, Q9314_09060, Q9314_11340, Q9314_17180, Q9314_20095, Q9314_22555, glnT (Q9314_23020).
(2) L-Glutamine => Carbamoyl phosphate. 2 ATP + L-Glutamine + HCO3- + H2O <=> 2 ADP + Orthophosphate + L-Glutamate + Carbamoyl phosphate (R00575, EC 6.3.5.5). Catalysed by carbamoyl-phosphate synthase large subunit: carB (Q9314_16705); carbamoyl-phosphate synthase small subunit: carA (Q9314_16745).
(3) Carbamoyl phosphate => L-Citrulline. Reaction R01398 (argF), as in step 1 of module M00844.
(4) L-Citrulline => N-(L-Arginino)succinate. Reaction R01954 (Q9314_12565), as in step 2 of module M00844.
(5) N-(L-Arginino)succinate => L-Arginine. Reaction R01086 (argH), as in step 3 of module M00844.
(6) L-Arginine => CO2 + Ammonia. Reaction R13308. No gene is listed for this step.

## Further reactions
  N-Acetyl-L-citrulline => L-Citrulline. N-Acetyl-L-citrulline + H2O <=> Acetate + L-Citrulline (R09107, EC 3.5.1.16). Catalysed by acetylornithine deacetylase: argE.
  L-Arginine => L-Ornithine + Urea. L-Arginine + H2O <=> L-Ornithine + Urea (R00551, EC 3.5.3.1). Catalysed by arginase: rocF (Q9314_13465).
  L-Glutamate <=> Ammonia. L-Glutamate + NAD+ + H2O <=> 2-Oxoglutarate + Ammonia + NADH + H+ (R00243, EC 1.4.1.2). Catalysed by glutamate dehydrogenase: Q9314_10710.
  Ammonia <=> Carbamoyl phosphate. ATP + Ammonia + HCO3- <=> ADP + Carbamoyl phosphate + H2O (R00150, EC 2.7.2.2). Catalysed by carbamate kinase: arcC (Q9314_12200).
  L-Glutamate <=> Ammonia. L-Glutamate + NADP+ + H2O <=> 2-Oxoglutarate + Ammonia + NADPH + H+ (R00248, EC 1.4.1.4). Catalysed by glutamate dehydrogenase (NADP+): gdhA (Q9314_09850).
  L-Arginine <=> L-Citrulline. L-Arginine + H2O <=> L-Citrulline + Ammonia (R00552, EC 3.5.3.6). Catalysed by arginine deiminase: arcA (Q9314_12210).
  L-Glutamine => Ammonia. L-Glutamine + H2O <=> L-Glutamate + Ammonia (R00256, EC 3.5.1.2, 6.3.5.5). Catalysed by glutaminase: Q9314_00035; carbamoyl-phosphate synthase large subunit: carB; carbamoyl-phosphate synthase small subunit: carA; phosphoribosylformylglycinamidine synthase subunit PurQ / glutaminase: purQ (Q9314_00095).
  Urea-1-carboxylate => CO2. Urea-1-carboxylate + H2O <=> 2 CO2 + 2 Ammonia (R00005, EC 3.5.1.54). Catalysed by allophanate hydrolase: Q9314_24080.
  Urea => Ammonia + HCO3-. Urea + 2 H2O <=> HCO3- + 2 Ammonia (R13420, EC 3.5.1.5). Catalysed by urease subunit alpha: ureC (Q9314_15525), ureC (Q9314_22945); urease subunit beta: Q9314_15510; urease subunit gamma: Q9314_15500; urease subunit gamma/beta: Q9314_22950.
  2-Oxoglutarate => L-Glutamate. L-Aspartate + 2-Oxoglutarate <=> Oxaloacetate + L-Glutamate (R00355, EC 2.6.1.1). Catalysed by aspartate aminotransferase: Q9314_11375, Q9314_16630, Q9314_23715.

## Compounds on the reference map, across all species
CO2; Ammonia; L-Glutamate; 2-Oxoglutarate; L-Aspartate; L-Arginine; L-Glutamine; L-Ornithine; Urea; Fumarate; Carbamoyl phosphate; HCO3-; L-Citrulline; N-Acetylornithine; N-Acetyl-L-glutamate; Urea-1-carboxylate; N-Acetyl-L-glutamate 5-semialdehyde; N-(L-Arginino)succinate; N-Acetyl-L-glutamate 5-phosphate; N-Acetyl-L-citrulline; LysW-L-glutamate; LysW-L-glutamyl 5-phosphate; LysW-L-glutamate 5-semialdehyde; LysW-L-ornithine

## Modules complete in this genome
  Ornithine biosynthesis, glutamate => ornithine (M00028)
  Arginine biosynthesis, ornithine => arginine (M00844)

## Related pathways
  Citrate cycle (TCA cycle); Pyrimidine metabolism; Alanine, aspartate and glutamate metabolism; Arginine and proline metabolism; D-Amino acid metabolism; Nitrogen metabolism
